# Oxidative phosphorylation - Adlercreutzia equolifaciens
KEGG pathway aeq00190
Organism: Adlercreutzia equolifaciens (Prokaryotes > Bacteria > Actinomycetota > Adlercreutzia)
The steps and any description are KEGG's general ones. This genome's genes are matched to them by orthology.
Class: Metabolism > Energy metabolism

## Genes
- AEQU_1294: cytochrome d ubiquinol oxidase subunit I [K00425; EC 7.1.1.7]
- AEQU_1293: cytochrome d ubiquinol oxidase subunit II [K00426; EC 7.1.1.7]
- AEQU_0743: ATP synthase F1 alpha subunit [K02111; EC 7.1.2.2, 7.2.2.1]
- AEQU_0745: ATP synthase F1 beta subunit [K02112; EC 7.1.2.2, 7.2.2.1]
- AEQU_0744: ATP synthase F1 gamma subunit [K02115]
- AEQU_0742: ATP synthase F1 delta subunit [K02113]
- AEQU_0746: ATP synthase F1 epsilon subunit [K02114]
- AEQU_0739: ATP synthase F0 A subunit [K02108]
- AEQU_0741: ATP synthase F0 B subunit [K02109]
- AEQU_0740: ATP synthase F0 C subunit [K02110]
- AEQU_1508: putative inorganic pyrophosphatase [K15986; EC 3.6.1.1]
- AEQU_2082: hydrolase [K06019; EC 3.6.1.1]
- AEQU_0247: polyphosphate kinase [K00937; EC 2.7.4.1]

## Modules complete in this genome
- F-type ATPase, prokaryotes and chloroplasts (M00157)
